Organism: Musa balbisiana
Source: MbalbisianaCyc enzyme list, placed on PMN pathways by enzyme name (computationally predicted pathway/genome database)

Reactions in order:
1. L-phenylalanine => trans-cinnamate + ammonium (EC 4.3.1.25, 4.3.1.24)
   enzyme: phenylalanine ammonia-lyase, encoded by ITC1587_BCHR5_G13722, ITC1587_BCHR9_G26414, ITC1587_BCHR11_G33498, ITC1587_BCHR11_G34071, ITC1587_BCHR1_G00829, ITC1587_BCHR8_G23659, ITC1587_BCHR5_G12001, ITC1587_BCHR2_G02874
2. H+ + trans-cinnamate + dioxygen + NADPH => H2O + NADP+ + 4-coumarate (EC 1.14.13.11)
   enzyme: cinnamate 4-hydroxylase, encoded by ITC1587_BCHR9_G26240, ITC1587_BCHR10_G30063, ITC1587_BCHR6_G15551, ITC1587_BCHR3_G05647, ITC1587_BCHR7_G20619, ITC1587_BCHRUN_RANDOM_G39509, ITC1587_BCHRUN_RANDOM_G39510, ITC1587_BCHR6_G18128, ITC1587_BCHR9_G25481
3. 4-coumarate + coenzyme A + ATP => (E)-4-coumaroyl-CoA + AMP + diphosphate (EC 6.2.1.12)
   enzyme: 4-coumarate--CoA ligase, encoded by ITC1587_BCHR5_G13753, ITC1587_BCHR9_G27588, ITC1587_BCHR2_G04685, ITC1587_BCHRUN_RANDOM_G35154, ITC1587_BCHR4_G08912, ITC1587_BCHR4_G09527, ITC1587_BCHR11_G34044, ITC1587_BCHR11_G34117, ITC1587_BCHR7_G18919, ITC1587_BCHR7_G19006, ITC1587_BCHR1_G02093
4. (R+)-3-(4-hydroxyphenyl)lactate + (E)-4-coumaroyl-CoA => 4-coumaroyl-4'-hydroxyphenyllactate + coenzyme A (EC 2.3.1.-)
   no enzyme is linked to this step in the database
5. 4-coumaroyl-4'-hydroxyphenyllactate + a reduced [NADPH-hemoprotein reductase] + dioxygen => 4-coumaroyl-3',4'-dihydroxyphenyllactate + an oxidized [NADPH-hemoprotein reductase] + H2O (EC 1.14.14.-)
   no enzyme is linked to this step in the database
6. 4-coumaroyl-3',4'-dihydroxyphenyllactate + a reduced [NADPH-hemoprotein reductase] + dioxygen => rosmarinate + an oxidized [NADPH-hemoprotein reductase] + H2O (EC 1.14.14.-)
   no enzyme is linked to this step in the database
7. 4-coumaroyl-4'-hydroxyphenyllactate + a reduced [NADPH-hemoprotein reductase] + dioxygen => caffeoyl-4'-hydroxyphenyllactate + an oxidized [NADPH-hemoprotein reductase] + H2O (EC 1.14.14.-)
   no enzyme is linked to this step in the database
   follows step 4
8. caffeoyl-4'-hydroxyphenyllactate + a reduced [NADPH-hemoprotein reductase] + dioxygen => rosmarinate + an oxidized [NADPH-hemoprotein reductase] + H2O (EC 1.14.14.-)
   no enzyme is linked to this step in the database
9. L-tyrosine + 2-oxoglutarate <=> 3-(4-hydroxyphenyl)pyruvate + L-glutamate (EC 2.6.1.1, 2.6.1.57, 2.6.1.5, 2.6.1.27)
   enzyme: tyrosine aminotransferase, encoded by ITC1587_BCHR9_G28175, ITC1587_BCHR3_G06269, ITC1587_BCHR7_G19478, ITC1587_BCHR1_G01663, ITC1587_BCHR5_G12891
10. 3-(4-hydroxyphenyl)pyruvate + NAD(P)H + H+ => (R+)-3-(4-hydroxyphenyl)lactate + NAD(P)+ (EC 1.1.1.237)
   enzyme: (R+)-3-(4-hydroxyphenyl)lactate:NADP+ oxidoreductase, encoded by ITC1587_BCHR2_G04867, ITC1587_BCHR3_G05454, ITC1587_BCHR3_G08288

Genes (36): ITC1587_BCHR5_G13722, ITC1587_BCHR9_G26414, ITC1587_BCHR11_G33498, ITC1587_BCHR11_G34071, ITC1587_BCHR1_G00829, ITC1587_BCHR8_G23659, ITC1587_BCHR5_G12001, ITC1587_BCHR2_G02874, ITC1587_BCHR9_G26240, ITC1587_BCHR10_G30063, ITC1587_BCHR6_G15551, ITC1587_BCHR3_G05647, ITC1587_BCHR7_G20619, ITC1587_BCHRUN_RANDOM_G39509, ITC1587_BCHRUN_RANDOM_G39510, ITC1587_BCHR6_G18128, ITC1587_BCHR9_G25481, ITC1587_BCHR5_G13753, ITC1587_BCHR9_G27588, ITC1587_BCHR2_G04685, ITC1587_BCHRUN_RANDOM_G35154, ITC1587_BCHR4_G08912, ITC1587_BCHR4_G09527, ITC1587_BCHR11_G34044, ITC1587_BCHR11_G34117, ITC1587_BCHR7_G18919, ITC1587_BCHR7_G19006, ITC1587_BCHR1_G02093, ITC1587_BCHR9_G28175, ITC1587_BCHR3_G06269, ITC1587_BCHR7_G19478, ITC1587_BCHR1_G01663, ITC1587_BCHR5_G12891, ITC1587_BCHR2_G04867, ITC1587_BCHR3_G05454, ITC1587_BCHR3_G08288

The pathway described above is: rosmarinic acid biosynthesis I

Identifier: PWY-5048
Pathway class: Rosmarinate Biosynthesis
Part of: superpathway of rosmarinic acid biosynthesis
Linked pathways: L-tyrosine -> rosmarinic acid biosynthesis II -> L-tyrosine biosynthesis II
Expected taxonomic range: Tracheophyta
Expected taxonomic range: Tracheophyta
References: PMID 12482446, 12721853, 16133208, 11943155, 5484678, 15284489

Summary (from the reference record of this pathway):
General background: Rosmarinic acid (RA) is an ester of caffeic acid and 3,4-dihydrophenyllactic acid and is widely spread in species of the Lamiaceae and Boraginaceae [PMID 12482446] but also occurs in lower plants such as ferns and hornworts [PMID 12721853]. Beside rosmarinic acid its 3'-O-β-glucoside (rosmarinic acid 3'-O-β-glucoside) has been identified in the hornwort Anthoceros agrestis [PMID 16133208] accumulating up to 1% of the cell dry weight. Other rosmarinic acid derivatives of biological importance are lithospermic acid, a conjugate of rosmarinic acid and caffeic acid, and lithospermic acid B a dimer of rosmarinic acid [PMID 12482446]. The biosynthesis of rosmarinic acid has been extensively studied for two reasons. Rosmarinic acid has been shown to be a useful compound with regard to medicine virtue and as food additive. In addition, RA is considered as a preformed, constitutively accumulated compound involved in the defense against microbes. The other reason was the challenge to unravel the interesting biosynthesis consisting of two parallel biosynthetic pathways that have to be regulated in a coordinated manner [PMID 11943155]. About the pathway: The first report about the biosynthetic route of rosmarinic acid was published in 1970 [PMID 5484678] demonstrating the involvement of two aromatic amino acids, L-tyrosine and L-phenylalanine in the biogenesis of rosmarinate. Since then the entire pathway has been elucidated, mostly in Coleus blumei (syn. Solenostemon scutellarioides - Lamiaceae family) including most of the involved enzymatic steps. Coumaroyl-CoA is one of the essential components being used for the assembly of rosmarinic acid. It is derived from L-phenylalanine in three well characterized enzymatic steps in plants catalyzed by L-phenylalanine-ammonia-lyase (PAL), cinnamic acid 4-hydroxylase (C4H) and 4-coumaric acid-CoA ligase (4CL) (compare phenylpropanoid biosynthesis, initial reactions). Some of those enzymes have been purified from lower plants like hornworts as well [PMID 12721853] indicating that the general biosynthetic route of rosmarinic acid seems to be identical in higher and lower plants. The other metabolic branch contributing to the biosynthesis of RA originates from L-tyrosine resulting in the formation of 4-hydroxyphenyllactate (4HPL). The two moieties of the parallel pathways are connected by rosmarinic acid synthase (RAS) catalyzing a transesterification reaction. The RAS accepted caffeoyl-CoA and 3,4-dihydroxyphenyllactic acid (DHPL) resulting in the formation of rosmarinic acid. It should be noted that only the R(+)-stereoisomer of 3,4-dihydroxyphenyllactic acid is accepted by the RAS. On the other side 4-coumaroyl-CoA and either DHPL or its monohydroxylated isomer, 4-hydroxyphenyllactic acid (pHPL) was converted to their corresponding coumaroyl-hydroxyphenyllactates. The enzymatic capability of RAS and the precedent enzyme hydroxypuruvate reductase [PMID 15284489] to accept different substrates (mono- or dihydroxylated forms of phenyllactates/phenylacetates) prompted the proposition for a potential second biosynthetic route for RA (rosmarinic acid biosynthesis II). The last steps in this pathway are catalyzed by two cytochrome P450 dependent monooxygenases introducing hydroxyl groups to the 3- and 3'-position of 4-coumaroyl-4'-hydroxyphenyllactate [PMID 11943155]. Whereas the 3-hydroxylation of this hydroxycinnamic acid ester has been established the 3'-hydroxylation has yet to be fully characterized.
